Siroheme biosynthesis in Actinopolymorpha singaporensis

Class: Porphyrin-containing compound metabolism. Proteins placed by automatic annotation (unreviewed entries).

Sub-pathway: sirohydrochlorin from precorrin-2
Step 1 of 1: precorrin-2 dehydrogenase (EC 1.3.1.76). Genes: SAMN04489717_4019 (A0A1H1VDU7)
  precorrin-2 + NAD(+) = sirohydrochlorin + NADH + 2 H(+) [RHEA:15613]
